# Multi-process regulation > TOR (Target Of Rapamycin) signalling > TOR kinase substrates > TOR-dependent ribosomal protein S6 kinase (S6K)

Organism: Avicennia marina
Source: MapMan bin assignment (PLAZA 5.0)

Genes assigned to this bin (3):
- MSTRG.158
- MSTRG.23081
- MSTRG.8384

Identifier: 27.10.2.1
Parent bin: Multi-process regulation > TOR (Target Of Rapamycin) signalling > TOR kinase substrates
